L-isoleucine biosynthesis in Alkaliphilus metalliredigens QYMF

Class: Amino-acid biosynthesis. Proteins placed by automatic annotation (unreviewed entries).

Sub-pathway: 2-oxobutanoate from L-threonine
Step 1 of 1: threonine ammonia-lyase (EC 4.3.1.19). Genes: Amet_3404 (A6TTL4)
  L-threonine = 2-oxobutanoate + NH4(+) [RHEA:22108]

Sub-pathway: L-isoleucine from 2-oxobutanoate
Step 1 of 4: acetolactate synthase (EC 2.2.1.6). Genes: Amet_3400 (A6TTL0), Amet_3403 (A6TTL3), Amet_3418 (A6TTM8), Amet_3419 (A6TTM9)
  2 pyruvate + H(+) = (2S)-2-acetolactate + CO2 [RHEA:25249]
Step 3 of 4: dihydroxy-acid dehydratase (EC 4.2.1.9). Genes: ilvD (Amet_3534, A6TTZ2)
  (2R)-2,3-dihydroxy-3-methylbutanoate = 3-methyl-2-oxobutanoate + H2O [RHEA:24809]
  (2R,3R)-2,3-dihydroxy-3-methylpentanoate = (S)-3-methyl-2-oxopentanoate + H2O [RHEA:27694]
Step 3 of 4: dihydroxy-acid dehydratase (EC 4.2.1.9). Genes: ilvD (Amet_3401, A6TTL1)
  (2R,3R)-2,3-dihydroxy-3-methylpentanoate = (S)-3-methyl-2-oxopentanoate + H2O [RHEA:27694]
  (2R)-2,3-dihydroxy-3-methylbutanoate = 3-methyl-2-oxobutanoate + H2O [RHEA:24809]
Step 4 of 4: branched-chain-amino-acid transaminase (EC 2.6.1.42). Genes: Amet_3334 (A6TTE4)
  L-leucine + 2-oxoglutarate = 4-methyl-2-oxopentanoate + L-glutamate [RHEA:18321]
  L-valine + 2-oxoglutarate = 3-methyl-2-oxobutanoate + L-glutamate [RHEA:24813]
  L-isoleucine + 2-oxoglutarate = (S)-3-methyl-2-oxopentanoate + L-glutamate [RHEA:24801]
